Organism: Stenotrophomonas terrae. Proteins placed by automatic annotation (unreviewed entries).

Other members. Genes: opgH (ABB27_18315, A0A0R0BYJ0), opgD (ABB27_17415, A0A0R0CBC4)

Pathway: osmoregulated periplasmic glucan (OPG) biosynthesis (glycan metabolism) in Stenotrophomonas terrae.
